A KEGG organism pathway
Organism: Glutamicibacter mishrai (Prokaryotes > Bacteria > Actinomycetota > Glutamicibacter)
Genes are placed on KEGG's reference pathway by orthology. The organism may not use every step.
Only part of this genome's gene assignments is listed here.

Reaction sequence 1
Step 1: 3-Phospho-D-glycerate => 3-Phosphonooxypyruvate. 3-Phospho-D-glycerate + NAD+ <=> 3-Phosphonooxypyruvate + NADH + H+ (R01513, EC 1.1.1.95). Catalysed by D-3-phosphoglycerate dehydrogenase / 2-oxoglutarate reductase: NMP99_01990, serA (NMP99_07340).
Step 2: 3-Phosphonooxypyruvate => O-Phospho-L-serine. O-Phospho-L-serine + 2-Oxoglutarate <=> 3-Phosphonooxypyruvate + L-Glutamate (R04173, EC 2.6.1.52). Catalysed by phosphoserine aminotransferase: serC (NMP99_03475).
Step 3: O-Phospho-L-serine => L-Serine. O-Phospho-L-serine + H2O <=> L-Serine + Orthophosphate (R00582, EC 3.1.3.3). Catalysed by phosphoserine phosphatase: serB (NMP99_08265).

Reaction sequence 2 (genes listed for only part of it)
Step 1: D-Ribulose 5-phosphate + Formaldehyde => D-arabino-Hex-3-ulose 6-phosphate. Reaction R05338.
Step 2: D-arabino-Hex-3-ulose 6-phosphate => D-Fructose 6-phosphate. Reaction R05339.
Step 3: D-Fructose 6-phosphate => D-Fructose 1,6-bisphosphate. ATP + D-Fructose 6-phosphate <=> ADP + D-Fructose 1,6-bisphosphate (R00756, EC 2.7.1.11). Catalysed by ATP-dependent phosphofructokinase / diphosphate-dependent phosphofructokinase: NMP99_12230.
Step 4: D-Fructose 1,6-bisphosphate <=> D-Glyceraldehyde 3-phosphate. D-Fructose 1,6-bisphosphate <=> Glycerone phosphate + D-Glyceraldehyde 3-phosphate (R01068, EC 4.1.2.13). Catalysed by fructose-bisphosphate aldolase, class II: fbaA (NMP99_01150).

Further reactions
* Glycine => L-Serine. 5,10-Methylenetetrahydrofolate + Glycine + H2O <=> Tetrahydrofolate + L-Serine (R00945, EC 2.1.2.1). Catalysed by glycine hydroxymethyltransferase: NMP99_13450, NMP99_16120.
* L-Serine => Hydroxypyruvate. L-Serine + Glyoxylate <=> Hydroxypyruvate + Glycine (R00588, EC 2.6.1.45). Catalysed by alanine-glyoxylate transaminase / serine-glyoxylate transaminase / serine-pyruvate transaminase: NMP99_05625.
* 2-Phospho-D-glycerate <=> Phosphoenolpyruvate. 2-Phospho-D-glycerate <=> Phosphoenolpyruvate + H2O (R00658, EC 4.2.1.11). Catalysed by enolase 1/2/3: eno (NMP99_04325).
* Acetate <=> Acetyl-CoA. ATP + Acetate + CoA <=> AMP + Diphosphate + Acetyl-CoA (R00235, EC 6.2.1.1). Catalysed by acetyl-CoA synthetase: acs (NMP99_01585), NMP99_07805, NMP99_07830, acs (NMP99_12855).
* D-Fructose 1,6-bisphosphate => D-Fructose 6-phosphate. D-Fructose 1,6-bisphosphate + H2O <=> D-Fructose 6-phosphate + Orthophosphate (R00762, EC 3.1.3.11). Catalysed by fructose-1,6-bisphosphatase II: glpX (NMP99_04455).
* L-Serine => 5,10-Methylenetetrahydromethanopterin. L-Serine + 5,6,7,8-Tetrahydromethanopterin <=> 5,10-Methylenetetrahydromethanopterin + Glycine + H2O (R09099, EC 2.1.2.1). Catalysed by glycine hydroxymethyltransferase: NMP99_13450, NMP99_16120.
* 2-Phospho-D-glycerate <=> 3-Phospho-D-glycerate (R01518, EC 5.4.2.11). Catalysed by 2,3-bisphosphoglycerate-dependent phosphoglycerate mutase: NMP99_03240.
* Formaldehyde => Formate. Formaldehyde + NAD+ + H2O <=> Formate + NADH + H+ (R00604, EC 1.2.1.46). Catalysed by glutathione-independent formaldehyde dehydrogenase: fdhA (NMP99_16060).

The pathway described above: Methane metabolism - Glutamicibacter mishrai
KEGG pathway gmi00680
Class: Metabolism > Energy metabolism

Modules complete in this genome
* Serine biosynthesis, glycerate-3P => serine (M00020)
